A KEGG organism pathway
Organism: Allochromatium tepidum (Prokaryotes > Bacteria > other Gammaproteobacteria > Allochromatium)
The steps and any description are KEGG's general ones. This genome's genes are matched to them by orthology.

Reaction sequence 1
1) beta-D-Glucose 6-phosphate => D-Glucono-1,5-lactone 6-phosphate. beta-D-Glucose 6-phosphate + NADP+ <=> D-Glucono-1,5-lactone 6-phosphate + NADPH + H+ (R02736, EC 1.1.1.363, 1.1.1.49). Catalysed by glucose-6-phosphate 1-dehydrogenase: zwf (Atep_27220). Alternatively: beta-D-Glucose 6-phosphate + NAD+ <=> D-Glucono-1,5-lactone 6-phosphate + NADH + H+ (R10907, EC 1.1.1.363). Catalysed by glucose-6-phosphate 1-dehydrogenase: zwf.
2) D-Glucono-1,5-lactone 6-phosphate => 6-Phospho-D-gluconate. D-Glucono-1,5-lactone 6-phosphate + H2O <=> 6-Phospho-D-gluconate (R02035, EC 3.1.1.31). Catalysed by 6-phosphogluconolactonase: Atep_11530.
3) 6-Phospho-D-gluconate => D-Ribulose 5-phosphate. 6-Phospho-D-gluconate + NADP+ <=> D-Ribulose 5-phosphate + CO2 + NADPH + H+ (R01528, EC 1.1.1.44). Catalysed by 6-phosphogluconate dehydrogenase: Atep_14880. Alternatively: 6-Phospho-D-gluconate + NAD+ <=> D-Ribulose 5-phosphate + CO2 + NADH + H+ (R10221, EC 1.1.1.343). Catalysed by 6-phosphogluconate dehydrogenase: Atep_14880.
4) D-Ribulose 5-phosphate <=> D-Xylulose 5-phosphate (R01529, EC 5.1.3.1). Catalysed by ribulose-phosphate 3-epimerase: rpe (Atep_28040).
5) From the product of step 3: D-Ribulose 5-phosphate <=> D-Ribose 5-phosphate. D-Ribose 5-phosphate <=> D-Ribulose 5-phosphate (R01056, EC 5.3.1.6). Catalysed by ribose 5-phosphate isomerase A: rpiA (Atep_28620).
6) D-Ribose 5-phosphate + D-Xylulose 5-phosphate <=> Sedoheptulose 7-phosphate + D-Glyceraldehyde 3-phosphate. Sedoheptulose 7-phosphate + D-Glyceraldehyde 3-phosphate <=> D-Ribose 5-phosphate + D-Xylulose 5-phosphate (R01641, EC 2.2.1.1). Catalysed by transketolase: tkt1 (Atep_07020).
7) Sedoheptulose 7-phosphate + D-Glyceraldehyde 3-phosphate <=> D-Erythrose 4-phosphate + D-Fructose 6-phosphate (R08575, EC 2.2.1.2). Catalysed by transaldolase: tal (Atep_07920).
8) D-Erythrose 4-phosphate + D-Xylulose 5-phosphate <=> D-Fructose 6-phosphate + D-Glyceraldehyde 3-phosphate. D-Fructose 6-phosphate + D-Glyceraldehyde 3-phosphate <=> D-Erythrose 4-phosphate + D-Xylulose 5-phosphate (R01067, EC 2.2.1.1). Catalysed by transketolase: tkt1.
9) D-Fructose 6-phosphate <=> alpha-D-Glucose 6-phosphate. alpha-D-Glucose 6-phosphate <=> D-Fructose 6-phosphate (R13199, EC 5.3.1.9). Catalysed by glucose-6-phosphate isomerase: pgi (Atep_27050).
10) alpha-D-Glucose 6-phosphate <=> beta-D-Glucose 6-phosphate (R02739, EC 5.3.1.9). Catalysed by glucose-6-phosphate isomerase: pgi.

Reaction sequence 2 (genes listed for only part of it)
1) D-Ribulose 5-phosphate + Formaldehyde <=> D-arabino-Hex-3-ulose 6-phosphate. Reaction R05338. No gene is listed for this step.
2) D-arabino-Hex-3-ulose 6-phosphate <=> D-Fructose 6-phosphate. Reaction R05339. No gene is listed for this step.
3) D-Fructose 6-phosphate => D-Fructose 1,6-bisphosphate. ATP + D-Fructose 6-phosphate <=> ADP + D-Fructose 1,6-bisphosphate (R00756, EC 2.7.1.11). Catalysed by ATP-dependent phosphofructokinase / diphosphate-dependent phosphofructokinase: pfp (Atep_28700).
4) D-Fructose 1,6-bisphosphate <=> D-Glyceraldehyde 3-phosphate. D-Fructose 1,6-bisphosphate <=> Glycerone phosphate + D-Glyceraldehyde 3-phosphate (R01068, EC 4.1.2.13). Catalysed by fructose-bisphosphate aldolase, class II: fba (Atep_06980).

Further reactions
  D-Ribose 5-phosphate <=> 5-Phospho-alpha-D-ribose 1-diphosphate. ATP + D-Ribose 5-phosphate <=> AMP + 5-Phospho-alpha-D-ribose 1-diphosphate (R01049, EC 2.7.6.1). Catalysed by ribose-phosphate pyrophosphokinase: prs (Atep_23110).
  D-Xylulose 5-phosphate => D-Glyceraldehyde 3-phosphate. D-Xylulose 5-phosphate + Orthophosphate <=> Acetyl phosphate + D-Glyceraldehyde 3-phosphate + H2O (R01621, EC 4.1.2.9). Catalysed by xylulose-5-phosphate/fructose-6-phosphate phosphoketolase: Atep_07660.
  D-Fructose 6-phosphate <=> D-Fructose 1,6-bisphosphate. Diphosphate + D-Fructose 6-phosphate <=> Orthophosphate + D-Fructose 1,6-bisphosphate (R00764, EC 2.7.1.90). Catalysed by ATP-dependent phosphofructokinase / diphosphate-dependent phosphofructokinase: pfp.
  D-Fructose 1,6-bisphosphate => D-Fructose 6-phosphate. D-Fructose 1,6-bisphosphate + H2O <=> D-Fructose 6-phosphate + Orthophosphate (R00762, EC 3.1.3.11). Catalysed by fructose-1,6-bisphosphatase I: fbp (Atep_23200).
  alpha-D-Glucose 6-phosphate <=> beta-D-Fructose 6-phosphate (R02740, EC 5.3.1.9). Catalysed by glucose-6-phosphate isomerase: pgi.
  D-Glycerate => 2-Phospho-D-glycerate. D-Glycerate + ATP <=> 2-Phospho-D-glycerate + ADP (R08572, EC 2.7.1.165). Catalysed by glycerate 2-kinase: Atep_11690.
  alpha-D-Ribose 1-phosphate <=> D-Ribose 5-phosphate (R01057, EC 5.4.2.2). Catalysed by phosphoglucomutase: Atep_21540; phosphomannomutase / phosphoglucomutase: Atep_01890.

Compounds on the reference map, across all species
Pyruvate; D-Glucose; D-Fructose 6-phosphate; D-Ribose 5-phosphate; D-Glyceraldehyde 3-phosphate; 5-Phospho-alpha-D-ribose 1-diphosphate; D-Ribose; 3-Phospho-D-glycerate; D-Glucono-1,5-lactone; D-Ribulose 5-phosphate; 2-Dehydro-3-deoxy-D-gluconate; beta-D-Glucose; D-Xylulose 5-phosphate; D-Gluconic acid; D-Glycerate; D-Erythrose 4-phosphate; 6-Phospho-D-gluconate; D-Fructose 1,6-bisphosphate; D-Glyceraldehyde; alpha-D-Ribose 1-phosphate; 2-Phospho-D-glycerate; alpha-D-Glucose 6-phosphate; 2-Deoxy-D-ribose 1-phosphate; 2-Deoxy-D-ribose 5-phosphate; D-Ribose 1,5-bisphosphate; beta-D-Glucose 6-phosphate; D-Ribulose 1,5-bisphosphate; 6-Phospho-2-dehydro-D-gluconate; D-Glucono-1,5-lactone 6-phosphate; Deoxyribose; Sedoheptulose; 2-Amino-2-deoxy-D-gluconate; 2-Dehydro-3-deoxy-6-phospho-D-gluconate; Sedoheptulose 7-phosphate; D-arabino-Hex-3-ulose 6-phosphate; 2-Keto-D-gluconic acid; D-Glucosaminate-6-phosphate

The pathway described above: Pentose phosphate pathway - Allochromatium tepidum
KEGG pathway atep00030
Class: Metabolism > Carbohydrate metabolism

The pentose phosphate pathway is a process of glucose turnover that produces NADPH as reducing equivalents and pentoses as essential parts of nucleotides. There are two different phases in the pathway. One is irreversible oxidative phase in which glucose-6P is converted to ribulose-5P by oxidative decarboxylation, and NADPH is generated. The other is reversible non-oxidative phase in which phosphorylated sugars are interconverted to generate xylulose-5P, ribulose-5P, and ribose-5P. Phosphoribosyl pyrophosphate (PRPP) formed from ribose-5P is an activated compound used in the biosynthesis of histidine and purine/pyrimidine nucleotides. This pathway map also shows the Entner-Doudoroff pathway where 6-P-gluconate is dehydrated and then cleaved into pyruvate and glyceraldehyde-3P.

Modules complete in this genome
  Pentose phosphate pathway (Pentose phosphate cycle) (M00004)
  PRPP biosynthesis, ribose-5P => PRPP (M00005)
  Pentose phosphate pathway, oxidative phase, glucose-6P => ribulose-5P (M00006)
  Pentose phosphate pathway, non-oxidative phase, fructose-6P => ribose-5P (M00007)

Related pathways
  Glycolysis / Gluconeogenesis; Pentose and glucuronate interconversions; Galactose metabolism; Purine metabolism; Pyrimidine metabolism; Histidine metabolism; Glyoxylate and dicarboxylate metabolism; Vitamin B6 metabolism
